Purine nucleoside salvage in Streptomyces griseoruber

Class: Purine metabolism. Proteins placed by automatic annotation (unreviewed entries).

Member: purine-nucleoside phosphorylase (EC 2.4.2.1). Genes: AQJ64_31435 (A0A101SR81)
  a purine D-ribonucleoside + phosphate = a purine nucleobase + alpha-D-ribose 1-phosphate [RHEA:19805]
Member: purine-nucleoside phosphorylase (EC 2.4.2.1). Genes: AQJ64_14215 (A0A101T316)
  a purine 2'-deoxy-D-ribonucleoside + phosphate = a purine nucleobase + 2-deoxy-alpha-D-ribose 1-phosphate [RHEA:36431]
